# Pyrimidine metabolism - Nodularia spumigena
KEGG pathway nsp00240
Organism: Nodularia spumigena (Prokaryotes > Bacteria > Cyanobacteriota > Nodularia)
Derived from the reference map by orthology, which does not show that the pathway is active here.
Class: Metabolism > Nucleotide metabolism

## De novo pyrimidine biosynthesis, glutamine (+ PRPP) => UMP (module M00051, partly present)
(1) L-Glutamine => Carbamoyl phosphate. 2 ATP + L-Glutamine + HCO3- + H2O <=> 2 ADP + Orthophosphate + L-Glutamate + Carbamoyl phosphate (R00575, EC 6.3.5.5). Catalysed by carbamoyl-phosphate synthase large subunit: carB (BMF81_02089).
(2) Carbamoyl phosphate => N-Carbamoyl-L-aspartate. Reaction R01397. No gene is listed for this step.
(3) N-Carbamoyl-L-aspartate <=> (S)-Dihydroorotate. (S)-Dihydroorotate + H2O <=> N-Carbamoyl-L-aspartate (R01993, EC 3.5.2.3). Catalysed by dihydroorotase: pyrC (BMF81_03046).
(4) (S)-Dihydroorotate <=> Orotate. (S)-Dihydroorotate + Quinone <=> Orotate + Hydroquinone (R01868, EC 1.3.5.2). Catalysed by dihydroorotate dehydrogenase: pyrD (BMF81_04194).
(5) Orotate + 5-Phospho-alpha-D-ribose 1-diphosphate <=> Orotidine 5'-phosphate. Orotidine 5'-phosphate + Diphosphate <=> Orotate + 5-Phospho-alpha-D-ribose 1-diphosphate (R01870, EC 2.4.2.10). Catalysed by orotate phosphoribosyltransferase: pyrE_2 (BMF81_02799).
(6) Orotidine 5'-phosphate => UMP. Orotidine 5'-phosphate <=> UMP + CO2 (R00965, EC 4.1.1.23). Catalysed by orotidine-5'-phosphate decarboxylase: pyrF (BMF81_00061).

## Pyrimidine ribonucleotide biosynthesis, UMP => UDP/UTP,CDP/CTP (module M00052, partly present)
(1) UMP <=> UDP. ATP + UMP <=> ADP + UDP (R00158, EC 2.7.4.22). Catalysed by uridylate kinase: pyrH (BMF81_01333).
(2) UDP <=> UTP. Reaction R00156. No gene is listed for this step.
(3) UTP => CTP. ATP + UTP + Ammonia <=> ADP + Orthophosphate + CTP (R00571, EC 6.3.4.2). Catalysed by CTP synthase: pyrG (BMF81_01953). Alternatively: ATP + UTP + L-Glutamine + H2O <=> ADP + Orthophosphate + CTP + L-Glutamate (R00573, EC 6.3.4.2). Catalysed by CTP synthase: pyrG.
(4) CTP <=> CDP. Reaction R00570. No gene is listed for this step.

## Further reactions
dUMP => dTMP. 5,10-Methylenetetrahydrofolate + dUMP + NADPH + H+ <=> Tetrahydrofolate + dTMP + NADP+ (R06613, EC 2.1.1.148). Catalysed by thymidylate synthase (FAD): thyX (BMF81_03996).
3-Oxopropanoate => 3-Hydroxypropanoate. 3-Hydroxypropanoate + NADP+ <=> 3-Oxopropanoate + NADPH + H+ (R09289, EC 1.1.1.-). Catalysed by 3-hydroxy acid dehydrogenase / malonic semialdehyde reductase: ydfG (BMF81_03069).
Uracil => UMP. UMP + Diphosphate <=> Uracil + 5-Phospho-alpha-D-ribose 1-diphosphate (R00966, EC 2.4.2.9). Catalysed by pyrimidine operon attenuation protein / uracil phosphoribosyltransferase: pyrR (BMF81_03447).
UMP => Uridine. UMP + H2O <=> Uridine + Orthophosphate (R00963, EC 3.1.3.5). Catalysed by 5'/3'-nucleotidase: surE (BMF81_00334), surE_2 (BMF81_04574); 2',3'-cyclic-nucleotide 2'-phosphodiesterase / 3'-nucleotidase / 5'-nucleotidase: yfkN (BMF81_00431).
dUMP => Deoxyuridine. dUMP + H2O <=> Deoxyuridine + Orthophosphate (R02102, EC 3.1.3.5). Catalysed by 5'/3'-nucleotidase: surE, surE_2; 2',3'-cyclic-nucleotide 2'-phosphodiesterase / 3'-nucleotidase / 5'-nucleotidase: yfkN.
dTMP => Thymidine. dTMP + H2O <=> Thymidine + Orthophosphate (R01569, EC 3.1.3.5). Catalysed by 5'/3'-nucleotidase: surE, surE_2; 2',3'-cyclic-nucleotide 2'-phosphodiesterase / 3'-nucleotidase / 5'-nucleotidase: yfkN.
CMP => Cytidine. CMP + H2O <=> Cytidine + Orthophosphate (R00511, EC 3.1.3.5). Catalysed by 5'/3'-nucleotidase: surE, surE_2; 2',3'-cyclic-nucleotide 2'-phosphodiesterase / 3'-nucleotidase / 5'-nucleotidase: yfkN.
dCMP => Deoxycytidine. dCMP + H2O <=> Deoxycytidine + Orthophosphate (R01664, EC 3.1.3.5). Catalysed by 5'/3'-nucleotidase: surE, surE_2; 2',3'-cyclic-nucleotide 2'-phosphodiesterase / 3'-nucleotidase / 5'-nucleotidase: yfkN.
2',3'-Cyclic UMP => 3'-UMP. 2',3'-Cyclic UMP + H2O <=> 3'-UMP (R03538, EC 3.1.4.16). Catalysed by 2',3'-cyclic-nucleotide 2'-phosphodiesterase / 3'-nucleotidase / 5'-nucleotidase: yfkN.
3'-UMP => Uridine. 3'-UMP + H2O <=> Uridine + Orthophosphate (R01877, EC 3.1.3.6). Catalysed by 5'/3'-nucleotidase: surE, surE_2; 2',3'-cyclic-nucleotide 2'-phosphodiesterase / 3'-nucleotidase / 5'-nucleotidase: yfkN.
2',3'-Cyclic CMP => 3'-CMP. 2',3'-Cyclic CMP + H2O <=> 3'-CMP (R03929, EC 3.1.4.16). Catalysed by 2',3'-cyclic-nucleotide 2'-phosphodiesterase / 3'-nucleotidase / 5'-nucleotidase: yfkN.
3'-CMP => Cytidine. 3'-CMP + H2O <=> Cytidine + Orthophosphate (R02370, EC 3.1.3.6). Catalysed by 5'/3'-nucleotidase: surE, surE_2; 2',3'-cyclic-nucleotide 2'-phosphodiesterase / 3'-nucleotidase / 5'-nucleotidase: yfkN.

## Compounds on the reference map, across all species
UDP; DNA; RNA; CMP; CTP; L-Glutamine; UTP; Urea; beta-Alanine; UMP; Uracil; CDP; 5-Phospho-alpha-D-ribose 1-diphosphate; Carbamoyl phosphate; Thymine; Thymidine; 3-Oxopropanoate; dCMP; Orotate; Uridine; (S)-Dihydroorotate; dTDP; dTMP; dUMP; Cytosine; Malonate; 5,6-Dihydrouracil; N-Carbamoyl-L-aspartate; dCTP; dTTP; dUTP; Cytidine; Deoxyuridine; 2-Deoxy-D-ribose 1-phosphate; dCDP; Barbiturate; Deoxycytidine; 3',5'-Cyclic CMP; 3-Hydroxypropanoate; Orotidine 5'-phosphate; Pseudouridine 5'-phosphate; (R)-3-Amino-2-methylpropanoate; dUDP; 3'-UMP; Carbamate; Pseudouridine; Methylmalonate; 2',3'-Cyclic CMP; 2',3'-Cyclic UMP; 5-Methylcytosine; 3-Ureidopropionate; 5-Hydroxymethyldeoxycytidylate; 5-Methylbarbiturate; 3'-CMP; P1,P4-Bis(5'-uridyl) tetraphosphate; 2'-Deoxy-5-hydroxymethylcytidine-5'-diphosphate; 2'-Deoxy-5-hydroxymethylcytidine-5'-triphosphate; 3-Oxo-3-ureidopropanoate; (Z)-3-Ureidoacrylate peracid; (Z)-3-Peroxyaminoacrylate; Aminoacrylate; Ureidoacrylate; 3-Oxo-3-ureidoisobutyrate; (R)-5,6-Dihydrothymine; (R)-3-Ureidoisobutyrate; 3',5'-Cyclic UMP

## Related pathways
Pentose phosphate pathway; Arginine biosynthesis; Alanine, aspartate and glutamate metabolism; Valine, leucine and isoleucine degradation
